Organism: Embleya scabrispora. Proteins placed by automatic annotation (unreviewed entries).

Sub-pathway: N-formimidoyl-L-glutamate from L-histidine
Step 1 of 3: histidine ammonia-lyase (EC 4.3.1.3). Genes: B4N89_10240 (A0A1T3P7G5)
  L-histidine = trans-urocanate + NH4(+) [RHEA:21232]
Step 2 of 3: urocanate hydratase (EC 4.2.1.49). Genes: hutU (B4N89_10180, A0A1T3NWV0)
  4-imidazolone-5-propanoate = trans-urocanate + H2O [RHEA:13101]
Step 3 of 3: imidazolonepropionase (EC 3.5.2.7). Genes: hutI (B4N89_10165, A0A1T3NX46)
  4-imidazolone-5-propanoate + H2O = N-formimidoyl-L-glutamate [RHEA:23660]

Pathway: L-histidine degradation into L-glutamate (amino-acid degradation) in Embleya scabrispora.
